Chorismate biosynthesis in Mesorhizobium australicum WSM2073

Class: Metabolic intermediate biosynthesis. Proteins placed by automatic annotation (unreviewed entries).

Sub-pathway: chorismate from D-erythrose 4-phosphate and phosphoenolpyruvate
Step 1 of 7: 3-deoxy-7-phosphoheptulonate synthase (EC 2.5.1.54). Genes: Mesau_00603 (L0KDK7)
  D-erythrose 4-phosphate + phosphoenolpyruvate + H2O = 7-phospho-2-dehydro-3-deoxy-D-arabino-heptonate + phosphate [RHEA:14717]
Step 2 of 7: 3-dehydroquinate synthase (EC 4.2.3.4). Genes: aroB (Mesau_01568, L0KHN3)
  7-phospho-2-dehydro-3-deoxy-D-arabino-heptonate = 3-dehydroquinate + phosphate [RHEA:21968]
Step 3 of 7: 3-dehydroquinate dehydratase (EC 4.2.1.10). Genes: aroQ (Mesau_04309, L0KMG7)
  3-dehydroquinate = 3-dehydroshikimate + H2O [RHEA:21096]
Step 4 of 7: shikimate dehydrogenase (NADP(+)) (EC 1.1.1.25). Genes: aroE (Mesau_00849, L0KGZ8)
  shikimate + NADP(+) = 3-dehydroshikimate + NADPH + H(+) [RHEA:17737]
Step 5 of 7: shikimate kinase (EC 2.7.1.71). Genes: aroK (Mesau_01567, L0KI15), aroK (Mesau_05956, L0KRV3)
  shikimate + ATP = 3-phosphoshikimate + ADP + H(+) [RHEA:13121]
Step 6 of 7: 3-phosphoshikimate 1-carboxyvinyltransferase (EC 2.5.1.19). Genes: aroA (Mesau_00280, L0KFG0)
  3-phosphoshikimate + phosphoenolpyruvate = 5-O-(1-carboxyvinyl)-3-phosphoshikimate + phosphate [RHEA:21256]
Step 7 of 7: chorismate synthase (EC 4.2.3.5). Genes: aroC (Mesau_05131, L0KQQ4)
  5-O-(1-carboxyvinyl)-3-phosphoshikimate = chorismate + phosphate [RHEA:21020]
